MapMan bin: Lipid metabolism > phytosterol biosynthesis > plant sterol pathway > sterol C-22 desaturase
Species: Davidia involucrata
Database: MapMan bin assignment (PLAZA 5.0)
Identifier: 5.5.1.9
Parent bin: Lipid metabolism > phytosterol biosynthesis > plant sterol pathway

Genes assigned to this bin (1):
- Dinv32268
